A KEGG organism pathway
Organism: Zygotorulaspora mrakii (Eukaryotes > Fungi > Ascomycetes > Saccharomycetes)
Projected from a reference pathway through KEGG orthologs, so not all of it need apply to this organism.
Only part of this genome's gene assignments is listed here.

Genes
HG535_0B01280: uncharacterized protein [K00654; EC 2.3.1.50]
HG535_0E00500: uncharacterized protein [K00654; EC 2.3.1.50]
HG535_0D00280: uncharacterized protein [K01372; EC 3.4.22.40]
HG535_0E04690: uncharacterized protein [K04382; EC 3.1.3.16]
HG535_0C04990: uncharacterized protein [K04708; EC 1.1.1.102]
HG535_0C01950: uncharacterized protein [K08745; EC 6.2.1.-]
HG535_0E05390: uncharacterized protein [K11584]

Name of this pathway: Cornified envelope formation - Zygotorulaspora mrakii
KEGG pathway zmk04382
Class: Organismal Systems > Development and regeneration
